Organism: Ruegeria pomeroyi DSS-3
Source: RPOM246200Cyc 24.0 (computationally predicted pathway/genome database)

Steps:
1. ATP + dCMP => ADP + dCDP (EC 2.7.4.25, 2.7.4.14, 2.7.4.13)
   enzyme: cytidylate kinase, encoded by SPO_RS19860
2. dCDP + ATP => dCTP + ADP (EC 2.7.4.6)
   enzyme: nucleoside-diphosphate kinase, encoded by SPO_RS12415
3. ATP + dTMP => ADP + dTDP (EC 2.7.4.12, 2.7.4.13, 2.7.4.9)
   enzyme: thymidylate kinase, encoded by SPO_RS13920
4. dTDP + ATP => dTTP + ADP (EC 2.7.4.6)
   enzyme: nucleoside-diphosphate kinase, encoded by SPO_RS12415

Genes (3): SPO_RS19860, SPO_RS12415, SPO_RS13920

This is the pathway pyrimidine deoxyribonucleotide phosphorylation

Identifier: PWY-7197
Pathway class: Metabolic Clusters; Pyrimidine Nucleotide Salvage
Part of: superpathway of pyrimidine deoxyribonucleoside salvage
Linked pathways: dCMP -> pyrimidine deoxyribonucleosides salvage; dTMP -> pyrimidine deoxyribonucleosides salvage
Evidence: computational
